Organism: Halpernia humi. Proteins placed by automatic annotation (unreviewed entries).

Sub-pathway: phenylpyruvate from prephenate
Step 1 of 1: prephenate dehydratase (EC 4.2.1.51); chorismate mutase (EC 5.4.99.5). Genes: SAMN05421847_0081 (A0A1H5S9H2)
  prephenate + H(+) = 3-phenylpyruvate + CO2 + H2O [RHEA:21648]
  chorismate = prephenate [RHEA:13897]

Pathway: L-phenylalanine biosynthesis (amino-acid biosynthesis) in Halpernia humi.
